Methane metabolism - Actinosynnema pretiosum
KEGG pathway apre00680
Organism: Actinosynnema pretiosum (Prokaryotes > Bacteria > Actinomycetota > Actinosynnema)
Projected from a reference pathway through KEGG orthologs, so not all of it need apply to this organism.
Class: Metabolism > Energy metabolism

Methane is metabolized principally by methanotrophs and methanogens in the global carbon cycle. Methanotrophs consume methane as the only source of carbon, while methanogens produce methane as a metabolic byproduct. Methylotrophs, which are microorganisms that can obtain energy for growth by oxidizing one-carbon compounds, such as methanol and methane, are situated between methanotrophs and methanogens. Methanogens can obtain energy for growth by converting a limited number of substrates to methane under anaerobic conditions. Three types of methanogenic pathways are known: CO2 to methane, methanol to methane, and acetate to methane. Methanogens use 2-mercaptoethanesulfonate (CoM; coenzyme M) as the terminal methyl carrier in methanogenesis and have four enzymes for CoM biosynthesis. Coenzyme B-Coenzyme M heterodisulfide reductase (Hdr), requiring for the final reaction steps of methanogenic pathway, is divided into two types: cytoplasmic HdrABC in most methanogens and membrane-bound HdrED in Methanosarcina species. In methanotrophs and methyltrophs methane is oxidized to form formaldehyde, which is at the diverging point for further oxidation to CO2 for energy source and assimilation for biosynthesis. There are three pathways that convert formaldehyde to C2 or C3 compounds: serine pathway, ribulose monophosphate pathway, and xylulose monophosphate pathway. The first two pathways are found in prokaryotes and the third is found in yeast. As a special case of methylotrophs, various amines can be used as carbon sources in trimethylamine metabolism.

Serine biosynthesis, glycerate-3P => serine (module M00020, complete in this genome):
1. 3-Phospho-D-glycerate => 3-Phosphonooxypyruvate. 3-Phospho-D-glycerate + NAD+ <=> 3-Phosphonooxypyruvate + NADH + H+ (R01513, EC 1.1.1.95). Catalysed by D-3-phosphoglycerate dehydrogenase / 2-oxoglutarate reductase: CNX65_16900, CNX65_20855, CNX65_29600.
2. 3-Phosphonooxypyruvate => O-Phospho-L-serine. O-Phospho-L-serine + 2-Oxoglutarate <=> 3-Phosphonooxypyruvate + L-Glutamate (R04173, EC 2.6.1.52). Catalysed by phosphoserine aminotransferase: CNX65_02615.
3. O-Phospho-L-serine => L-Serine. O-Phospho-L-serine + H2O <=> L-Serine + Orthophosphate (R00582, EC 3.1.3.3). Catalysed by phosphoserine phosphatase: serB (CNX65_04975).

F420 biosynthesis, archaea (module M00378, partly present):
1. 5-Amino-6-(1-D-ribitylamino)uracil => 5-Amino-5-(4-hydroxybenzyl)-6-(D-ribitylimino)-5,6-dihydrouracil. 5-Amino-6-(1-D-ribitylamino)uracil + L-Tyrosine + S-Adenosyl-L-methionine <=> 5-Amino-5-(4-hydroxybenzyl)-6-(D-ribitylimino)-5,6-dihydrouracil + Iminoglycine + L-Methionine + 5'-Deoxyadenosine (R12161, EC 2.5.1.147). Catalysed by FO synthase: fbiC (CNX65_31760).
2. 5-Amino-5-(4-hydroxybenzyl)-6-(D-ribitylimino)-5,6-dihydrouracil => 7,8-Didemethyl-8-hydroxy-5-deazariboflavin. 5-Amino-5-(4-hydroxybenzyl)-6-(D-ribitylimino)-5,6-dihydrouracil + S-Adenosyl-L-methionine <=> 7,8-Didemethyl-8-hydroxy-5-deazariboflavin + Ammonia + L-Methionine + 5'-Deoxyadenosine (R12162, EC 4.3.1.32). Catalysed by FO synthase: fbiC.
3. New starting compound: (2S)-2-Phospholactate => (2S)-Lactyl-2-diphospho-5'-guanosine. (2S)-2-Phospholactate + GTP <=> (2S)-Lactyl-2-diphospho-5'-guanosine + Diphosphate (R09397, EC 2.7.7.68). Catalysed by 2-phospho-L-lactate/phosphoenolpyruvate guanylyltransferase: cofC (CNX65_29505).
4. (2S)-Lactyl-2-diphospho-5'-guanosine + 7,8-Didemethyl-8-hydroxy-5-deazariboflavin => Coenzyme F420-0. 7,8-Didemethyl-8-hydroxy-5-deazariboflavin + (2S)-Lactyl-2-diphospho-5'-guanosine <=> Coenzyme F420-0 + GMP (R09398, EC 2.7.8.28). Catalysed by LPPG:FO 2-phospho-L-lactate transferase: CNX65_31165.
5. Coenzyme F420-0 => Coenzyme F420-1. Coenzyme F420-0 + GTP + L-Glutamate <=> Coenzyme F420-1 + GDP + Orthophosphate (R09399, EC 6.3.2.31). Catalysed by dehydro coenzyme F420 reductase / coenzyme F420-0:L-glutamate ligase / coenzyme F420-1:gamma-L-glutamate ligase: CNX65_31170.
6. Coenzyme F420-1 => Coenzyme F420. Coenzyme F420-1 + GTP + L-Glutamate <=> Coenzyme F420 + GDP + Orthophosphate (R09400, EC 6.3.2.34). Catalysed by dehydro coenzyme F420 reductase / coenzyme F420-0:L-glutamate ligase / coenzyme F420-1:gamma-L-glutamate ligase: CNX65_31170.

Formaldehyde assimilation, ribulose monophosphate pathway (module M00345, partly present):
1. D-Ribulose 5-phosphate + Formaldehyde => D-arabino-Hex-3-ulose 6-phosphate. Reaction R05338. No gene is listed for this step.
2. D-arabino-Hex-3-ulose 6-phosphate => D-Fructose 6-phosphate. Reaction R05339. No gene is listed for this step.
3. D-Fructose 6-phosphate => D-Fructose 1,6-bisphosphate. ATP + D-Fructose 6-phosphate <=> ADP + D-Fructose 1,6-bisphosphate (R00756, EC 2.7.1.11). Catalysed by ATP-dependent phosphofructokinase / diphosphate-dependent phosphofructokinase: CNX65_06910.
4. D-Fructose 1,6-bisphosphate <=> D-Glyceraldehyde 3-phosphate. D-Fructose 1,6-bisphosphate <=> Glycerone phosphate + D-Glyceraldehyde 3-phosphate (R01068, EC 4.1.2.13). Catalysed by fructose-bisphosphate aldolase, class II: CNX65_34180.

Further reactions:
* Glycine => L-Serine. 5,10-Methylenetetrahydrofolate + Glycine + H2O <=> Tetrahydrofolate + L-Serine (R00945, EC 2.1.2.1). Catalysed by glycine hydroxymethyltransferase: CNX65_27725.
* 2-Phospho-D-glycerate <=> Phosphoenolpyruvate. 2-Phospho-D-glycerate <=> Phosphoenolpyruvate + H2O (R00658, EC 4.2.1.11). Catalysed by enolase 1/2/3: CNX65_03335, CNX65_13905.
* Oxaloacetate => (S)-Malate. (S)-Malate + NAD+ <=> Oxaloacetate + NADH + H+ (R00342, EC 1.1.1.37). Catalysed by malate dehydrogenase: CNX65_31860.
* 5,10-Methylenetetrahydromethanopterin => 5-Methyl-5,6,7,8-tetrahydromethanopterin. 5,10-Methylenetetrahydromethanopterin + Reduced coenzyme F420 <=> 5-Methyl-5,6,7,8-tetrahydromethanopterin + Coenzyme F420 (R04464, EC 1.5.98.2). Catalysed by 5,10-methylenetetrahydromethanopterin reductase: CNX65_14060.
* Acetate <=> Acetyl phosphate. ATP + Acetate <=> ADP + Acetyl phosphate (R00315, EC 2.7.2.1). Catalysed by acetate kinase: CNX65_09590, CNX65_16970.
* Acetate <=> Acetyl-CoA. ATP + Acetate + CoA <=> AMP + Diphosphate + Acetyl-CoA (R00235, EC 6.2.1.1). Catalysed by acetyl-CoA synthetase: acs (CNX65_01240), CNX65_11580.
* (2R)-3-Sulfolactate => 3-Sulfopyruvate. (2R)-3-Sulfolactate + NAD+ <=> 3-Sulfopyruvate + NADH + H+ (R07136, EC 1.1.1.37). Catalysed by malate dehydrogenase: CNX65_31860.
* D-Fructose 1,6-bisphosphate => D-Fructose 6-phosphate. D-Fructose 1,6-bisphosphate + H2O <=> D-Fructose 6-phosphate + Orthophosphate (R00762, EC 3.1.3.11). Catalysed by fructose-1,6-bisphosphatase II: glpX (CNX65_03615).
* L-Serine => 5,10-Methylenetetrahydromethanopterin. L-Serine + 5,6,7,8-Tetrahydromethanopterin <=> 5,10-Methylenetetrahydromethanopterin + Glycine + H2O (R09099, EC 2.1.2.1). Catalysed by glycine hydroxymethyltransferase: CNX65_27725.
* 2-Phospho-D-glycerate <=> 3-Phospho-D-glycerate (R01518, EC 5.4.2.11). Catalysed by 2,3-bisphosphoglycerate-dependent phosphoglycerate mutase: CNX65_33290.
* Phosphoenolpyruvate => Enolpyruvoyl-2-diphospho-5'-guanosine. Phosphoenolpyruvate + GTP <=> Enolpyruvoyl-2-diphospho-5'-guanosine + Diphosphate (R12646, EC 2.7.7.105). Catalysed by 2-phospho-L-lactate/phosphoenolpyruvate guanylyltransferase: cofC.
* Enolpyruvoyl-2-diphospho-5'-guanosine + 7,8-Didemethyl-8-hydroxy-5-deazariboflavin => Dehydro coenzyme F420-0. Enolpyruvoyl-2-diphospho-5'-guanosine + 7,8-Didemethyl-8-hydroxy-5-deazariboflavin <=> GMP + Dehydro coenzyme F420-0 (R12648, EC 2.7.8.28). Catalysed by LPPG:FO 2-phospho-L-lactate transferase: CNX65_31165.
* Dehydro coenzyme F420-0 => Coenzyme F420-0. Coenzyme F420-0 + FMN <=> Dehydro coenzyme F420-0 + Reduced FMN (R12720, EC 1.3.8.17). Catalysed by dehydro coenzyme F420 reductase / coenzyme F420-0:L-glutamate ligase / coenzyme F420-1:gamma-L-glutamate ligase: CNX65_31170.
* Pyruvate => Phosphoenolpyruvate. ATP + Pyruvate + H2O <=> AMP + Phosphoenolpyruvate + Orthophosphate (R00199, EC 2.7.9.2). Catalysed by pyruvate, water dikinase: CNX65_20645.

Compounds on the reference map, across all species:
CO2; Pyruvate; Acetyl-CoA; Acetate; Oxaloacetate; Glycine; Glyoxylate; Formate; L-Serine; Formaldehyde; Phosphoenolpyruvate; L-Tyrosine; D-Fructose 6-phosphate; Tetrahydrofolate; Glycerone phosphate; D-Glyceraldehyde 3-phosphate; Methanol; 5,10-Methylenetetrahydrofolate; (S)-Malate; Hydroxypyruvate; Glycerone; 3-Phospho-D-glycerate; D-Ribulose 5-phosphate; Methylamine; Acetyl phosphate; D-Xylulose 5-phosphate; CO; D-Glycerate; 2-Oxoadipate; D-Fructose 1,6-bisphosphate; Tyramine; Dimethylamine; Trimethylamine; Sulfoacetaldehyde; 2-Phospho-D-glycerate; Methanofuran; Coenzyme F420; Formylmethanofuran; O-Phospho-L-serine; S-Formylglutathione; N-Methyl-L-glutamate; Reduced coenzyme F420; Trimethylamine N-oxide; 5,6,7,8-Tetrahydromethanopterin; 5-Formyl-5,6,7,8-tetrahydromethanopterin; Methane; 3-Phosphonooxypyruvate; Coenzyme M; 2-(Methylthio)ethanesulfonate; 5,10-Methenyltetrahydromethanopterin; L-Malyl-CoA; 5,10-Methylenetetrahydromethanopterin; 5-Methyl-5,6,7,8-tetrahydromethanopterin; Coenzyme B; 5-Amino-6-(1-D-ribitylamino)uracil; Coenzyme M 7-mercaptoheptanoylthreonine-phosphate heterodisulfide; 3-Sulfopyruvate; D-arabino-Hex-3-ulose 6-phosphate; (2R)-O-Phospho-3-sulfolactate; (2R)-3-Sulfolactate; S-(Hydroxymethyl)glutathione; (R)-(Homo)2-citrate; 2-Oxopimelate; 2-Oxosuberate; 7-Oxoheptanoic acid; 7-Mercaptoheptanoic acid; 7-Mercaptoheptanoylthreonine; (-)-threo-Iso(homo)2-citrate; (R)-(Homo)3-citrate; (-)-threo-Iso(homo)3-citrate; 5-Methyl-H4SPT; Tetrahydrosarcinapterin; Coenzyme F420-3; Coenzyme F420-1; Coenzyme F420-0; 7,8-Didemethyl-8-hydroxy-5-deazariboflavin; (2S)-Lactyl-2-diphospho-5'-guanosine; (2S)-2-Phospholactate; cis-(Homo)2-aconitate; cis-(Homo)3-aconitate; gamma-Glutamyltyramine; (5-Formylfuran-3-yl)methyl phosphate; [5-(Aminomethyl)furan-3-yl]methyl phosphate; [5-(Aminomethyl)furan-3-yl]methyl diphosphate; (4-{4-[2-(gamma-L-Glutamylamino)ethyl]phenoxymethyl}furan-2-yl)methanamine; 5-Amino-5-(4-hydroxybenzyl)-6-(D-ribitylimino)-5,6-dihydrouracil; Dehydro coenzyme F420-0; Enolpyruvoyl-2-diphospho-5'-guanosine

Modules complete in this genome:
* Serine biosynthesis, glycerate-3P => serine (M00020)

Related pathways:
* Glycolysis / Gluconeogenesis; Pentose phosphate pathway; Glycine, serine and threonine metabolism; Lysine biosynthesis; Glyoxylate and dicarboxylate metabolism; Other carbon fixation pathways; Riboflavin metabolism; Folate biosynthesis; Nitrogen metabolism; Sulfur metabolism
